Pyridoxal 5'-phosphate salvage in Lentinus brumalis

Class: Cofactor metabolism. Proteins placed by automatic annotation (unreviewed entries).

Other members. Genes: OH76DRAFT_1458751 (A0A371CQB0)
